EMBL GEMs Oceanibaculum pacificum MCCC 1A02656: Inorganic Ion Transport and Metabolism
Organism: Oceanibaculum pacificum MCCC 1A02656
36 reactions and 39 genes.
The model file names no subsystems; reactions are grouped by the subsystem or pathway that their identifiers have in BiGG, VMH, KEGG or MetaCyc, so a group may be only a fragment of its pathway.

- Calcium [cytosol] + Sodium [periplasm] <=> Sodium [cytosol] + Calcium [periplasm]. Calcium / sodium antiporter (1:1), no gene assigned.
- H+ [cytosol] + 2 Chloride [periplasm] => 2 Chloride [cytosol] + H+ [periplasm]. Chloride transport out via proton antiport (2:1) (periplasm), encoded by WP_084462554.1.
- ATP [cytosol] + Co2+ [cytosol] + H2O [cytosol] => ADP [cytosol] + H+ [cytosol] + Phosphate [cytosol] + Co2+ [periplasm]. Cobalt (Co+2) ABC transporter (periplasm), encoded by WP_084462493.1.
- Co2+ [cytosol] + H+ [periplasm] => H+ [cytosol] + Co2+ [periplasm]. Cobalt (Co+2) transport out via proton antiport (periplasm), encoded by WP_067553924.1 or WP_067559216.1.
- 4 Cu+ + 4 H+ + O2 => 4 Cu2+ + 2 H2O in the periplasm. Cuprous Oxidase (Cu+1) (EC 1.16.3), encoded by WP_067560161.1.
- Cu2+ [periplasm] => Cu2+ [cytosol]. Copper transport in via permease (no H+), no gene assigned.
- ATP [cytosol] + Cu2+ [cytosol] + H2O [cytosol] => ADP [cytosol] + H+ [cytosol] + Phosphate [cytosol] + Cu2+ [periplasm]. Copper (Cu+2) ABC transporter (periplasm) (EC 3.6.3.4), encoded by WP_067556633.1 or WP_084462493.1.
- ATP [cytosol] + H2O [cytosol] + Fe-enterobactin [periplasm] => ADP [cytosol] + Fe-enterobactin [cytosol] + H+ [cytosol] + Phosphate [cytosol]. Fe-enterobactin transport via ABC system (periplasm) (EC 3.6.3.34), no gene assigned.
- 2 Fe-enterobactin + Reduced FMN => 2 Enterochelin + 2 Fe2+ + FMN + 2 H+ in the cytosol. Fe-enterobactin reduction (Fe(III)-unloading), no gene assigned.
- Fe2+ [cytosol] + H+ [periplasm] => H+ [cytosol] + Fe2+ [periplasm]. Iron (Fe+2) transport out via proton antiport (periplasm), encoded by WP_067553924.1.
- ATP [cytosol] + H2O [cytosol] + Fe2+ [periplasm] => ADP [cytosol] + Fe2+ [cytosol] + H+ [cytosol] + Phosphate [cytosol]. Iron (II) transport via ABC system (periplasm), encoded by WP_067555780.1 or WP_067558244.1.
- 4 Fe2+ + 4 H+ + O2 => 4 Fe3+ + 2 H2O in the periplasm. Ferroxidase (EC 1.16.3.1), encoded by WP_067560161.1.
- Enterochelin [periplasm] + H+ [periplasm] => H+ [cytosol] + Enterochelin [extracellular space]. Enterochelin transport (secretion periplasm), encoded by WP_067556753.1 or WP_084462649.1 or WP_084462735.1.
- ATP [cytosol] + H2O [cytosol] + Hg2+ [cytosol] => ADP [cytosol] + H+ [cytosol] + Phosphate [cytosol] + Hg2+ [periplasm]. Mercury (Hg+2) ABC transporter (periplasm), encoded by WP_084462493.1.
- Hg2+ [cytosol] + H+ [periplasm] => H+ [cytosol] + Hg2+ [periplasm]. Mercury (Hg+2) transport out via proton antiport (periplasm), encoded by WP_067553924.1.
- ATP [cytosol] + H2O [cytosol] + Magnesium [periplasm] => ADP [cytosol] + H+ [cytosol] + Magnesium [cytosol] + Phosphate [cytosol]. Magnesium (Mg+2) ABC transporter (ubtake, periplasm) (EC 3.6.3.2), encoded by WP_067558807.1.
- Mn2+ [cytosol] + H+ [periplasm] => H+ [cytosol] + Mn2+ [periplasm]. Manganese (Mn+2) transport out via proton antiport (periplasm), encoded by WP_067553924.1 or WP_067559216.1.
- ATP [cytosol] + H2O [cytosol] + Molybdate [periplasm] => ADP [cytosol] + H+ [cytosol] + Molybdate [cytosol] + Phosphate [cytosol]. Molybdate transport via ABC system (periplasm) (EC 3.6.3.29), encoded by (WP_067553621.1 and WP_067553623.1 and WP_067553626.1) or (WP_067551618.1 and WP_067557036.1 and WP_067557039.1 and WP_067557111.1) or (WP_067551618.1 and WP_067557036.1 and WP_067557051.1 and WP_067557111.1) or (WP_067556422.1 and WP_067557036.1 and WP_067557039.1 and WP_067557111.1) or (WP_067556422.1 and WP_067557036.1 and WP_067557051.1 and WP_067557111.1) or (WP_067557045.1 and WP_067557048.1 and WP_067557051.1 and WP_084462759.1).
- Sodium [cytosol] + 2 H+ [periplasm] => 2 H+ [cytosol] + Sodium [periplasm]. Sodium proton antiporter (H:NA is 2) (periplasm), encoded by WP_067551813.1.
- Sodium [cytosol] + H+ [periplasm] => H+ [cytosol] + Sodium [periplasm]. Sodium transport out via proton antiport (cytoplasm to periplasm), encoded by WP_067550938.1 or WP_067552048.1 or WP_084462753.1 or WP_084462901.1.
- Ammonium [periplasm] <=> Ammonium [cytosol]. Ammonia reversible transport (periplasm), spontaneous (no gene).
- O2 [periplasm] <=> O2 [cytosol]. O2 transport via diffusion (periplasm), spontaneous (no gene).
- ATP [cytosol] + H2O [cytosol] + Phosphate [periplasm] => ADP [cytosol] + H+ [cytosol] + 2 Phosphate [cytosol]. Phosphate transport via ABC system (uptake, periplasm) (EC 3.6.3.27), encoded by WP_067556733.1 and WP_067556735.1 and WP_067556750.1 and WP_067556753.1.
- ATP [cytosol] + H2O [cytosol] + Sulfate [periplasm] => ADP [cytosol] + H+ [cytosol] + Phosphate [cytosol] + Sulfate [cytosol]. Sulfate transport via ABC system (periplasm) (EC 3.6.3.25), encoded by (WP_067553621.1 and WP_067553623.1 and WP_067553626.1) or (WP_067551618.1 and WP_067557036.1 and WP_067557039.1 and WP_067557111.1) or (WP_067551618.1 and WP_067557036.1 and WP_067557051.1 and WP_067557111.1) or (WP_067556422.1 and WP_067557036.1 and WP_067557039.1 and WP_067557111.1) or (WP_067556422.1 and WP_067557036.1 and WP_067557051.1 and WP_067557111.1) or (WP_067557045.1 and WP_067557048.1 and WP_067557051.1 and WP_084462759.1).
- ATP [cytosol] + H2O [cytosol] + Thiosulfate [periplasm] => ADP [cytosol] + H+ [cytosol] + Phosphate [cytosol] + Thiosulfate [cytosol]. Thiosulfate transport via ABC system (periplasm) (EC 3.6.3.25), encoded by (WP_067551618.1 and WP_067557036.1 and WP_067557039.1 and WP_067557111.1) or (WP_067551618.1 and WP_067557036.1 and WP_067557051.1 and WP_067557111.1) or (WP_067556422.1 and WP_067557036.1 and WP_067557039.1 and WP_067557111.1) or (WP_067556422.1 and WP_067557036.1 and WP_067557051.1 and WP_067557111.1) or (WP_067557045.1 and WP_067557048.1 and WP_067557051.1 and WP_084462759.1).
- ATP [cytosol] + Cadmium [cytosol] + H2O [cytosol] => ADP [cytosol] + H+ [cytosol] + Phosphate [cytosol] + Cadmium [periplasm]. Cadmium (Cd+2) ABC transporter (periplasm) (EC 3.6.3.46), encoded by WP_084462493.1.
- Cadmium [periplasm] => Cadmium [cytosol]. Cadmium (+2) transport in via permease (no H+), no gene assigned.
- Cadmium [cytosol] + H+ [periplasm] => H+ [cytosol] + Cadmium [periplasm]. Cadmium (Cd+2) transport out via proton antiport (periplasm), encoded by WP_067553924.1 or WP_067559216.1.
- H+ [periplasm] + Potassium [periplasm] => H+ [cytosol] + Potassium [cytosol]. Potassium transport in via proton symport (periplasm), encoded by WP_067554169.1 or (WP_067554169.1 and WP_067556435.1).
- Potassium [cytosol] + H+ [periplasm] => H+ [cytosol] + Potassium [periplasm]. Potassium transport out via proton antiport (periplasm), encoded by WP_067550938.1 or WP_067552048.1 or WP_067553020.1 or WP_084462640.1.
- ATP [cytosol] + H2O [cytosol] + Nickel [cytosol] => ADP [cytosol] + H+ [cytosol] + Phosphate [cytosol] + Nickel [periplasm]. Nickle (Ni+2) ABC transporter (periplasm) (EC 3.6.3.24), encoded by WP_084462493.1.
- Nickel [periplasm] => Nickel [cytosol]. Nickel (+2) transport in via permease (no H+), no gene assigned.
- Nickel [cytosol] + H+ [periplasm] => H+ [cytosol] + Nickel [periplasm]. Nickle (Ni+2) transport out via proton antiport (periplasm), encoded by WP_067553924.1 or WP_067559216.1.
- ATP [cytosol] + H2O [cytosol] + Zinc [cytosol] => ADP [cytosol] + H+ [cytosol] + Phosphate [cytosol] + Zinc [periplasm]. Zinc (Zn+2) ABC transporter, efflux (periplasm) (EC 3.6.3.5), encoded by WP_084462493.1.
- ATP [cytosol] + H2O [cytosol] + Zinc [periplasm] => ADP [cytosol] + H+ [cytosol] + Phosphate [cytosol] + Zinc [cytosol]. Zinc (Zn+2) transport via ABC system (periplasm) (EC 3.6.3.5), encoded by WP_067559478.1 and WP_067559481.1 and WP_067559487.1.
- Zinc [cytosol] + H+ [periplasm] => H+ [cytosol] + Zinc [periplasm]. Zinc (Zn+2) transport out via proton antiport (periplasm), encoded by WP_067553924.1 or WP_067559216.1.

Genes: WP_084462493.1, WP_067553924.1, WP_067559216.1, WP_084462554.1, WP_067560161.1, WP_067556633.1, WP_067555780.1, WP_067558244.1, WP_067556753.1, WP_084462649.1, WP_084462735.1, WP_067554169.1, WP_067556435.1, WP_067550938.1, WP_067552048.1, WP_067553020.1, WP_084462640.1, WP_067558807.1, WP_067553621.1, WP_067553623.1, WP_067553626.1, WP_067551618.1, WP_067557036.1, WP_067557039.1, WP_067557111.1, WP_067557051.1, WP_067556422.1, WP_067557045.1, WP_067557048.1, WP_084462759.1, WP_067551813.1, WP_084462753.1, WP_084462901.1, WP_067556733.1, WP_067556735.1, WP_067556750.1, WP_067559478.1, WP_067559481.1, WP_067559487.1